Phytohormone action > salicylic acid > transport > salicylic acid transporter (EDS5)
Spirodela polyrhiza, MapMan bin assignment (PLAZA 5.0)

Identifier: 11.8.4.1
Parent bin: Phytohormone action > salicylic acid > transport

Genes assigned to this bin (1):
- Spipo17G0013300
